# Folate transport and metabolism - Nitratireductor mangrovi
KEGG pathway niy04981
Organism: Nitratireductor mangrovi (Prokaryotes > Bacteria > Alphaproteobacteria > Nitratireductor)
Derived from the reference map by orthology, which does not show that the pathway is active here.
Class: Organismal Systems > Digestive system

Genes
FQ775_06190: 5-formyltetrahydrofolate cyclo-ligase [K01934; EC 6.3.3.2]
FQ775_07470: 5-formyltetrahydrofolate cyclo-ligase [K01934; EC 6.3.3.2]
FQ775_17375: 5-formyltetrahydrofolate cyclo-ligase [K01934; EC 6.3.3.2]
FQ775_02090: dihydrofolate reductase [K00287; EC 1.5.1.3]
FQ775_11325: serine hydroxymethyltransferase [K00600; EC 2.1.2.1]
FQ775_02100: thymidylate synthase [K00560; EC 2.1.1.45]
metH (FQ775_21200): methionine synthase [K00548; EC 2.1.1.13]
bmt (FQ775_22535): betaine--homocysteine S-methyltransferase [K00548; EC 2.1.1.13]
FQ775_22615: methyltetrahydrofolate cobalamin methyltransferase [K00548; EC 2.1.1.13]
